Activation of NMDA receptors and postsynaptic events

Organism: Gallus gallus
Source: Reactome R-GGA-442755; GO: chemical synaptic transmission (GO:0007268)

Inferred computationally, by protein orthology, from the curated human pathway; names of forms and residue numbers follow that pathway's proteins.

PMID: 20716669, 20842175, 23686171, 18616423

Part of: Neurotransmitter receptors and postsynaptic signal transmission
Contains the pathways:
- Unblocking of NMDA receptors, glutamate binding and activation (followed by: Post NMDA receptor activation events)
- Post NMDA receptor activation events
- Assembly and cell surface presentation of NMDA receptors

Genes (sub-pathways included) (28): ACTN2, CAMK2A, CAMK2D, CAMK2G, DLG1, DLG2, DLG3, GRIA1, GRIA2, GRIA3, GRIA4, GRIN1, GRIN2A, GRIN2B, GRIN2C, GRIN3A, LRRC7, NEFL, PRKACB, PRKAR1A, PRKAR1B, PRKAR2A, PRKAR2B, RCJMB04_15e18, RPS6KA1, RPS6KA2, RPS6KA3, RPS6KA6